Protein lipoylation via endogenous pathway in Arabidopsis thaliana

Class: Protein modification. Proteins placed by automatic annotation (unreviewed entries).

Other members. Genes: At1g04640 (B9DF86)
